One subsystem of Gut microbiome atlas model msp_0485, a genome-scale metabolic model of unclassified Bacteroides (metagenomic species pangenome msp_0485): 8 reactions.
The model file names no subsystems; reactions are grouped by the subsystem or pathway that their identifiers have in BiGG, VMH, KEGG or MetaCyc, so a group may be only a fragment of its pathway.

reaction | equation | compartment | EC | gene rule | PMID
Butanoyl-CoA:orthophosphate butanoyltransferase | Phosphate + H+ + Butyryl-CoA <=> CoA + Butanoylphosphate | cytosol | 2.3.1.19 | - | -
ATP:butyrate 1-phosphotransferase | ADP + Butanoylphosphate => ATP + H+ + Butyrate | cytosol | 2.7.2.7 | - | -
4-Hydroxybutanoate:NAD+ oxidoreductase | NADH + H+ + 4-Oxobutanoate => NAD + 4-Hydroxybutanoate | cytosol | 1.1.1.61 | - | -
acetyl-CoA: 4-hydroxybutanoate CoA transferase | Acetyl-CoA + 4-Hydroxybutanoate <=> Acetate + 4-Hydroxybutyryl-CoA | cytosol | 2.8.3.- | - | -
4-hydroxybutyryl-CoA dehydratase | 4-Hydroxybutyryl-CoA <=> H2O + 3-Butenoyl-CoA | cytosol | 4.2.1.120 | - | -
Vinylacetyl-CoA delta3-delta2-isomerase | 3-Butenoyl-CoA <=> Crotonyl-CoA | cytosol | 5.3.3.3 | - | -
(S,S)-Butane-2,3-diol:NAD+ oxidoreductase | NADH + H+ + ACTN => NAD + (S,S)-2,3-Butanediol | cytosol | 1.1.1.76 | - | -
3-Butyn-1-al:NAD+ oxidoreductase | H2O + NAD + 3-Butyn-1-al => NADH + 2 H+ + 3-Butynoate | cytosol | 1.2.1.3 | - | -

Subsystem: Butanoate metabolism